Pathway: C5-Branched dibasic acid metabolism - Corynebacterium choanae
KEGG pathway ccho00660
Organism: Corynebacterium choanae (Prokaryotes > Bacteria > Actinomycetota > Corynebacterium)
Derived from the reference map by orthology, which does not show that the pathway is active here.
Class: Metabolism > Carbohydrate metabolism

Isoleucine biosynthesis, pyruvate => 2-oxobutanoate (module M00535, partly present):
Step 1: Pyruvate => (R)-2-Methylmalate. Reaction R07399. No gene is listed for this step.
Step 2: (R)-2-Methylmalate <=> 2-Methylmaleate. (R)-2-Methylmalate <=> 2-Methylmaleate + H2O (R03896, EC 4.2.1.35). Catalysed by 3-isopropylmalate/(R)-2-methylmalate dehydratase large subunit: leuC (CCHOA_04985); 3-isopropylmalate/(R)-2-methylmalate dehydratase small subunit: leuD (CCHOA_04990).
Step 3: 2-Methylmaleate <=> D-erythro-3-Methylmalate. 2-Methylmaleate + H2O <=> D-erythro-3-Methylmalate (R03898, EC 4.2.1.35). Catalysed by 3-isopropylmalate/(R)-2-methylmalate dehydratase large subunit: leuC; 3-isopropylmalate/(R)-2-methylmalate dehydratase small subunit: leuD.
Step 4: D-erythro-3-Methylmalate <=> 2-Oxobutanoate. 2-Oxobutanoate + CO2 + NADH + H+ <=> D-erythro-3-Methylmalate + NAD+ (R00994, EC 1.1.1.85). Catalysed by 3-isopropylmalate dehydrogenase: leuB (CCHOA_04920).

Further reactions:
* Pyruvate => (S)-2-Acetolactate. (S)-2-Acetolactate + CO2 <=> 2 Pyruvate (R00226, EC 2.2.1.6). Catalysed by acetolactate synthase I/II/III large subunit: ilvB (CCHOA_04870); acetolactate synthase I/III small subunit: ilvH (CCHOA_04875).
* (S)-2-Acetolactate => (R)-Acetoin. (S)-2-Acetolactate <=> (R)-Acetoin + CO2 (R02948, EC 4.1.1.5). Catalysed by acetolactate decarboxylase: alsD (CCHOA_04250).

Compounds on the reference map, across all species:
Pyruvate; Acetyl-CoA; L-Glutamate; 2-Oxoglutarate; Acetate; Glyoxylate; Propanoyl-CoA; 2-Oxobutanoate; cis-Aconitate; Itaconate; Itaconyl-CoA; 4-Methylene-L-glutamate; (R)-Acetoin; (3S)-Citramalyl-CoA; 4-Methylene-L-glutamine; Mesaconate; 2-Methylmaleate; trans-Aconitate; (R)-2-Methylmalate; (S)-2-Methylmalate; 2-Hydroxyglutarate; Propanoyl phosphate; L-threo-3-Methylaspartate; (S)-2-Acetolactate; L-erythro-3-Methylmalyl-CoA; 2-Methylfumaryl-CoA; L-threo-3-Methylmalate; Methyloxaloacetate; D-threo-3-Methylmalate; D-erythro-3-Methylmalate; Parapyruvate; 4-Hydroxy-4-methylglutamate; 4-Methylene-2-oxoglutarate; 4-Methyl-L-glutamate; 2-Hydroxyparaconate

Related pathways:
* Glycolysis / Gluconeogenesis; Citrate cycle (TCA cycle); Alanine, aspartate and glutamate metabolism; Valine, leucine and isoleucine biosynthesis; Pyruvate metabolism; Propanoate metabolism; Nicotinate and nicotinamide metabolism
